Pathway: Biosynthesis of siderophore group nonribosomal peptides - Spongiibacter taiwanensis
KEGG pathway staw01053
Organism: Spongiibacter taiwanensis (Prokaryotes > Bacteria > other Gammaproteobacteria > Spongiibacter)
Derived from the reference map by orthology, which does not show that the pathway is active here.
Only part of this genome's gene assignments is listed here.
Class: Metabolism > Metabolism of terpenoids and polyketides

Reactions:
- 2,3-Dihydroxybenzoate => Enterochelin. 6 ATP + 3 2,3-Dihydroxybenzoate + 3 L-Serine <=> Enterochelin + 6 AMP + 6 Diphosphate (R07644, EC 6.3.2.14). Catalysed by L-serine---[L-seryl-carrier protein] ligase: NCG89_15075.
